# Glycine, serine and threonine metabolism - Mesoflavibacter sp. HG96
KEGG pathway mesq00260
Organism: Mesoflavibacter sp. HG96 (Prokaryotes > Bacteria > Bacteroidota > Mesoflavibacter)
Projected from a reference pathway through KEGG orthologs, so not all of it need apply to this organism.
Only part of this genome's gene assignments is listed here.
Class: Metabolism > Amino acid metabolism

Serine is derived from 3-phospho-D-glycerate, an intermediate of glycolysis, and glycine is derived from serine. Threonine is an essential amino acid, which animals cannot synthesize. In bacteria and plants, threonine is derived from aspartate.

## Threonine biosynthesis, aspartate => homoserine => threonine (module M00018, complete in this genome)
1) L-Aspartate => 4-Phospho-L-aspartate. ATP + L-Aspartate <=> ADP + 4-Phospho-L-aspartate (R00480, EC 2.7.2.4). Catalysed by aspartate kinase: C7H62_0890, C7H62_1330; bifunctional aspartokinase / homoserine dehydrogenase 1: C7H62_0595, C7H62_2348.
2) 4-Phospho-L-aspartate => L-Aspartate 4-semialdehyde. L-Aspartate 4-semialdehyde + Orthophosphate + NADP+ <=> 4-Phospho-L-aspartate + NADPH + H+ (R02291, EC 1.2.1.11). Catalysed by aspartate-semialdehyde dehydrogenase: C7H62_1153.
3) L-Aspartate 4-semialdehyde <=> L-Homoserine. L-Homoserine + NAD+ <=> L-Aspartate 4-semialdehyde + NADH + H+ (R01773, EC 1.1.1.3). Catalysed by bifunctional aspartokinase / homoserine dehydrogenase 1: C7H62_0595, C7H62_2348. Alternatively: L-Homoserine + NADP+ <=> L-Aspartate 4-semialdehyde + NADPH + H+ (R01775, EC 1.1.1.3). Catalysed by bifunctional aspartokinase / homoserine dehydrogenase 1: C7H62_0595, C7H62_2348.
4) L-Homoserine => O-Phospho-L-homoserine. ATP + L-Homoserine <=> ADP + O-Phospho-L-homoserine (R01771, EC 2.7.1.39). Catalysed by homoserine kinase: C7H62_2347.
5) O-Phospho-L-homoserine => L-Threonine. O-Phospho-L-homoserine + H2O <=> L-Threonine + Orthophosphate (R01466, EC 4.2.3.1). Catalysed by threonine synthase: C7H62_2345.

## Serine biosynthesis, glycerate-3P => serine (module M00020, complete in this genome)
1) 3-Phospho-D-glycerate <=> 3-Phosphonooxypyruvate. 3-Phospho-D-glycerate + NAD+ <=> 3-Phosphonooxypyruvate + NADH + H+ (R01513, EC 1.1.1.95). Catalysed by D-3-phosphoglycerate dehydrogenase / 2-oxoglutarate reductase: C7H62_1336, C7H62_2518.
2) 3-Phosphonooxypyruvate <=> O-Phospho-L-serine. O-Phospho-L-serine + 2-Oxoglutarate <=> 3-Phosphonooxypyruvate + L-Glutamate (R04173, EC 2.6.1.52). Catalysed by phosphoserine aminotransferase: C7H62_2517.
3) O-Phospho-L-serine => L-Serine. O-Phospho-L-serine + H2O <=> L-Serine + Orthophosphate (R00582, EC 3.1.3.3). Catalysed by phosphoserine phosphatase: C7H62_2408.

## Glycine cleavage system (module M00621, complete in this genome)
1) Glycine + Lipoylprotein <=> [Protein]-S8-aminomethyldihydrolipoyllysine + CO2 (R03425, EC 1.4.4.2). Catalysed by glycine cleavage system P protein (glycine dehydrogenase): C7H62_1635.
2) [Protein]-S8-aminomethyldihydrolipoyllysine + Tetrahydrofolate <=> Dihydrolipoylprotein + 5,10-Methylenetetrahydrofolate + Ammonia (R04125, EC 2.1.2.10). Catalysed by glycine cleavage system T protein (aminomethyltransferase): C7H62_2341.
3) Dihydrolipoylprotein => Lipoylprotein. Dihydrolipoylprotein + NAD+ <=> Lipoylprotein + NADH + H+ (R03815, EC 1.8.1.4). Catalysed by dihydrolipoyl dehydrogenase: C7H62_2287, C7H62_2647.
4) From the substrate of step 2: Glycine + Tetrahydrofolate => Ammonia + 5,10-Methylenetetrahydrofolate. Glycine + Tetrahydrofolate + NAD+ <=> 5,10-Methylenetetrahydrofolate + Ammonia + CO2 + NADH + H+ (R01221, EC 1.4.1.27). Catalysed by glycine cleavage system P protein (glycine dehydrogenase): C7H62_1635; dihydrolipoyl dehydrogenase: C7H62_2287, C7H62_2647; glycine cleavage system T protein (aminomethyltransferase): C7H62_2341; glycine cleavage system H protein: C7H62_1442.

## Cysteine biosynthesis, homocysteine + serine => cysteine (module M00338, complete in this genome)
1) L-Serine + L-Homocysteine => L-Cystathionine. L-Serine + L-Homocysteine <=> L-Cystathionine + H2O (R01290, EC 4.2.1.22). Catalysed by cystathionine beta-synthase: C7H62_0282, C7H62_2555.
2) L-Cystathionine <=> L-Cysteine. L-Cystathionine + H2O <=> L-Cysteine + Ammonia + 2-Oxobutanoate (R01001, EC 4.4.1.1). Catalysed by cystathionine gamma-lyase: C7H62_1251.

## Further reactions
* Glycine <=> L-Serine. 5,10-Methylenetetrahydrofolate + Glycine + H2O <=> Tetrahydrofolate + L-Serine (R00945, EC 2.1.2.1). Catalysed by glycine hydroxymethyltransferase: C7H62_2677.
* L-Serine => Pyruvate. L-Serine <=> Pyruvate + Ammonia (R00220, EC 4.3.1.17, 4.3.1.19). Catalysed by L-serine dehydratase: C7H62_2619; threonine dehydratase: C7H62_0622.
* L-Threonine <=> Glycine. L-Threonine <=> Glycine + Acetaldehyde (R00751, EC 4.1.2.48). Catalysed by threonine aldolase: C7H62_2559.
* Glycine <=> L-2-Amino-3-oxobutanoic acid. Acetyl-CoA + Glycine <=> CoA + L-2-Amino-3-oxobutanoic acid (R00371, EC 2.3.1.29). Catalysed by glycine C-acetyltransferase: C7H62_1175, C7H62_2554.
* Glycine <=> L-Allothreonine. L-Allothreonine <=> Glycine + Acetaldehyde (R06171, EC 4.1.2.48). Catalysed by threonine aldolase: C7H62_2559.
* L-Threonine => 2-Oxobutanoate. L-Threonine <=> 2-Oxobutanoate + Ammonia (R00996, EC 4.3.1.19). Catalysed by threonine dehydratase: C7H62_0622.
* L-Serine => L-Cysteine. L-Serine + Hydrogen sulfide <=> L-Cysteine + H2O (R00891, EC 4.2.1.22). Catalysed by cystathionine beta-synthase: C7H62_0282, C7H62_2555.
* L-Serine => Phosphatidylserine. CDP-diacylglycerol + L-Serine <=> CMP + Phosphatidylserine (R01800, EC 2.7.8.8). Catalysed by CDP-diacylglycerol---serine O-phosphatidyltransferase: C7H62_1975.
* L-Serine => L-Tryptophan. L-Serine + Indoleglycerol phosphate <=> L-Tryptophan + D-Glyceraldehyde 3-phosphate + H2O (R02722, EC 4.2.1.20). Catalysed by tryptophan synthase alpha chain: C7H62_0331; tryptophan synthase beta chain: C7H62_0329.
* D-Glycerate => 2-Phospho-D-glycerate. D-Glycerate + ATP <=> 2-Phospho-D-glycerate + ADP (R08572, EC 2.7.1.165). Catalysed by glycerate 2-kinase: C7H62_2308.
* 2-Phospho-D-glycerate <=> 3-Phospho-D-glycerate (R01518, EC 5.4.2.12). Catalysed by 2,3-bisphosphoglycerate-independent phosphoglycerate mutase: C7H62_0431.

## Modules complete in this genome
* Serine biosynthesis, glycerate-3P => serine (M00020)
* Cysteine biosynthesis, homocysteine + serine => cysteine (M00338)
* Threonine biosynthesis, aspartate => homoserine => threonine (M00018)
* Glycine cleavage system (M00621)
